Organism: Mucilaginibacter pedocola. Proteins placed by automatic annotation (unreviewed entries).

Sub-pathway: pyridoxal 5'-phosphate from pyridoxine 5'-phosphate
Step 1 of 1: pyridoxal 5'-phosphate synthase (EC 1.4.3.5). Genes: pdxH (BC343_05735, A0A1S9PFC0)
  pyridoxine 5'-phosphate + O2 = pyridoxal 5'-phosphate + H2O2 [RHEA:15149]
  pyridoxamine 5'-phosphate + O2 + H2O = pyridoxal 5'-phosphate + H2O2 + NH4(+) [RHEA:15817]

Pathway: pyridoxal 5'-phosphate salvage (cofactor metabolism) in Mucilaginibacter pedocola.
